AMP biosynthesis via de novo pathway in Pseudescherichia vulneris NBRC 102420

Class: Purine metabolism. Proteins placed by automatic annotation (unreviewed entries).

Sub-pathway: AMP from IMP
Step 1 of 2: adenylosuccinate synthase (EC 6.3.4.4). Genes: purA (EV102420_02_05300, A0A090UWF2)
  IMP + L-aspartate + GTP = N(6)-(1,2-dicarboxyethyl)-AMP + GDP + phosphate + 2 H(+) [RHEA:15753]
Step 2 of 2: adenylosuccinate lyase (EC 4.3.2.2). Genes: purB (EV102420_15_01310, A0A090V7J1)
  N(6)-(1,2-dicarboxyethyl)-AMP = fumarate + AMP [RHEA:16853]
  (2S)-2-[5-amino-1-(5-phospho-beta-D-ribosyl)imidazole-4-carboxamido]succinate = 5-amino-1-(5-phospho-beta-D-ribosyl)imidazole-4-carboxamide + fumarate [RHEA:23920]
